# Multi-process regulation > calcium-dependent signalling > CBL-CIPK calcium sensor and kinase complex > calcium sensor (CBL)

Organism: Schrenkiella parvula
Source: MapMan bin assignment (PLAZA 5.0)

Genes assigned to this bin (11):
- Sp6g17840
- Sp2g23100
- Sp2g00270
- Sp7g30760
- Sp6g07129
- Sp6g07131
- Sp7g16540
- Sp2g11910
- Sp7g24530
- Sp6g01370
- Sp7g14860

Identifier: 27.7.6.1
Parent bin: Multi-process regulation > calcium-dependent signalling > CBL-CIPK calcium sensor and kinase complex
